Molybdopterin biosynthesis in Streptomyces populi

Class: Cofactor biosynthesis. Proteins placed by automatic annotation (unreviewed entries).

Member: molybdopterin molybdotransferase (EC 2.10.1.1). Genes: CW362_42290 (A0A2I0SB25), CW362_41010 (A0A2I0SBS2)
  adenylyl-molybdopterin + molybdate = Mo-molybdopterin + AMP + H(+) [RHEA:35047]
Member: GTP 3',8-cyclase (EC 4.1.99.22). Genes: moaA (CW362_38840, A0A2I0SCY5)
  GTP + AH2 + S-adenosyl-L-methionine = (8S)-3',8-cyclo-7,8-dihydroguanosine 5'-triphosphate + 5'-deoxyadenosine + L-methionine + A + H(+) [RHEA:49576]
Member: cyclic pyranopterin monophosphate synthase (EC 4.6.1.17). Genes: moaC (CW362_41005, A0A2I0SBL2)
  (8S)-3',8-cyclo-7,8-dihydroguanosine 5'-triphosphate = cyclic pyranopterin phosphate + diphosphate [RHEA:49580]
Other members. Genes: CW362_41000 (A0A2I0SBN2)
